NAD Metabolism in Aureimonas phyllosphaerae L9 753 KACC 16231 DSM 25026
Subsystem of EMBL GEMs Aureimonas phyllosphaerae L9 753 KACC 16231 DSM 25026, a genome-scale metabolic model of Aureimonas phyllosphaerae L9 753 KACC 16231 DSM 25026. It holds 5 reactions and 3 genes.
The model file names no subsystems; reactions are grouped by the subsystem or pathway that their identifiers have in BiGG, VMH, KEGG or MetaCyc, so a group may be only a fragment of its pathway.

- ATP + Deamino-NAD+ + L-Glutamine + H2O -> AMP + L-Glutamate + H+ + NAD+ + Diphosphate in the cytosol. Nicotinate-mononucleotide adenylyltransferase (EC 6.3.5.1), encoded by WP_090959737.1.
- H2O + NMN -> Phosphate + N Ribosylnicotinamide C11H15N2O5 in the cytosol. Nicotinamide ribonucleotide phosphohydrolase (EC 3.1.3.5), encoded by WP_090965166.1.
- Phosphate + N Ribosylnicotinamide C11H15N2O5 <-> H+ + Nicotinamide + Alpha-D-Ribose 1-phosphate in the cytosol. Purine nucleoside phosphorylase (EC 2.4.2.1), encoded by WP_090966556.1.
- H+ + Nicotinate + Alpha-D-Ribose 1-phosphate -> Phosphate + Nicotinate D-ribonucleoside in the cytosol. Nucleotide phosphatase (EC 2.4.2.1), encoded by WP_090966556.1.
- ATP + Nicotinate D-ribonucleoside -> ADP + H+ + Nicotinate D-ribonucleotide in the cytosol. Nicotinate D-ribonucleotide synthase (ATP) (EC 2.7.1.173), encoded by WP_090965166.1.